Coenzyme F0 biosynthesis in Seongchinamella sediminis

Class: Cofactor biosynthesis. Proteins placed by automatic annotation (unreviewed entries).

Member: 5-amino-6-(D-ribitylamino)uracil--L-tyrosine 4-hydroxyphenyl transferase (EC 2.5.1.147); 7,8-didemethyl-8-hydroxy-5-deazariboflavin synthase (EC 4.3.1.32). Genes: cofH (DWB85_12025, A0A3L7DWQ6)
  5-amino-6-(D-ribitylamino)uracil + L-tyrosine + S-adenosyl-L-methionine = 5-amino-5-(4-hydroxybenzyl)-6-(D-ribitylimino)-5,6-dihydrouracil + 2-iminoacetate + 5'-deoxyadenosine + L-methionine + H(+) [RHEA:55200]
  5-amino-5-(4-hydroxybenzyl)-6-(D-ribitylimino)-5,6-dihydrouracil + S-adenosyl-L-methionine = 7,8-didemethyl-8-hydroxy-5-deazariboflavin + 5'-deoxyadenosine + L-methionine + NH4(+) + H(+) [RHEA:55204]
Member: 7,8-didemethyl-8-hydroxy-5-deazariboflavin synthase (EC 4.3.1.32). Genes: cofG (DWB85_11845, A0A3L7DZN4)
  5-amino-5-(4-hydroxybenzyl)-6-(D-ribitylimino)-5,6-dihydrouracil + S-adenosyl-L-methionine = 7,8-didemethyl-8-hydroxy-5-deazariboflavin + 5'-deoxyadenosine + L-methionine + NH4(+) + H(+) [RHEA:55204]
